Organism: Rhodotorula taiwanensis. Proteins placed by automatic annotation (unreviewed entries).

Member. Genes: BMF94_2500 (A0A2S5BC01)
  ATP + H2O = ADP + phosphate + H(+) [RHEA:13065]
Other members. Genes: MEF1 (BMF94_5661, A0A2S5B3J5)

Pathway: polypeptide chain elongation (protein biosynthesis) in Rhodotorula taiwanensis.
